Target: Trhde
Organism: Rattus norvegicus (translated from human by orthology)
Identifier: Q10836
Protein name: Thyrotropin-releasing hormone-degrading ectoenzyme

Regulation collected from pathway and interaction resources:
Efnb1 acts on Trhde [Cellinker; PMID 32589946]
Foxp3 regulates transcription of Trhde [HTRIdb; PMID 20554955]